Clusters of the STRING functional association network
Organism: Streptomyces canus

Mixed, incl. Dihydrofolate reductase activity, and Activator of Hsp90 ATPase homolog 1-like protein: KUN74069.1, KUN74070.1, KUN74071.1, KUN74835.1, KUN74385.1, KUN74559.1, KUN74590.1, KUN74911.1, KUN74592.1, KUN74912.1, KUN73962.1, KUN73027.1, KUN72394.1, KUN72477.1, KUN70781.1, KUN70782.1, KUN70783.1, KUN70785.1, KUN65076.1, KUN60422.1, KUN60423.1, KUN60424.1, KUN60428.1, KUN60429.1, KUN58088.1, KUN58089.1, KUN57411.1, KUN55604.1, KUN53474.1
Dihydrofolate reductase activity, and Activator of Hsp90 ATPase homolog 1-like protein: KUN74069.1, KUN74070.1, KUN74071.1, KUN74835.1, KUN74385.1, KUN73962.1, KUN73027.1, KUN72394.1, KUN72477.1, KUN65076.1, KUN60422.1, KUN60423.1, KUN60424.1, KUN60428.1, KUN60429.1, KUN58088.1, KUN58089.1, KUN55604.1, KUN53474.1
Dihydrofolate reductase activity, and Activator of Hsp90 ATPase homolog 1-like protein: KUN74385.1, KUN73962.1, KUN73027.1, KUN72394.1, KUN72477.1, KUN65076.1, KUN60422.1, KUN60423.1, KUN60424.1, KUN55604.1, KUN53474.1
Activator of Hsp90 ATPase homolog 1-like protein, and Dihydrofolate reductase activity: KUN73962.1, KUN72477.1, KUN60422.1, KUN60423.1, KUN60424.1
Mixed, incl. Nitroreductase, and Vitamin B6 metabolic process: KUN74559.1, KUN70781.1, KUN70782.1, KUN70783.1, KUN70785.1, KUN57411.1
Mixed, incl. Zinc chaperone CobW-like, C-terminal, and Protein of unknown function DUF4232: KUN62249.1, KUN62250.1, KUN62255.1, KUN62257.1, KUN62258.1, KUN62259.1
YCII-related, and Domain of unknown function DUF6596: KUN73983.1, KUN73984.1, KUN73687.1, KUN73688.1, KUN73689.1, KUN73985.1, KUN73133.1, KUN73134.1, KUN70852.1, KUN70853.1, KUN70854.1, KUN63726.1, KUN63727.1, KUN63728.1, KUN63729.1, KUN62854.1, KUN62855.1, KUN62856.1
YCII-related, and Domain of unknown function DUF6596: KUN73133.1, KUN73134.1, KUN70852.1, KUN70853.1, KUN70854.1, KUN63726.1, KUN63727.1, KUN63728.1, KUN63729.1, KUN62854.1, KUN62855.1, KUN62856.1
YCII-related, and Domain of unknown function DUF6596: KUN73133.1, KUN73134.1, KUN63726.1, KUN63727.1, KUN63728.1, KUN63729.1
Mixed, incl. Domain of unknown function DUF6596, and Glutathione metabolic process: KUN73983.1, KUN73984.1, KUN73687.1, KUN73688.1, KUN73689.1
Mixed, incl. YjbR, and Helix-turn-helix, type 11: KUN74046.1, KUN74047.1, KUN74048.1, KUN72586.1, KUN72587.1, KUN72588.1, KUN67228.1, KUN67232.1, KUN63898.1, KUN63899.1, KUN63643.1, KUN62531.1, KUN60322.1, KUN60323.1, KUN59217.1, KUN55587.1, KUN55588.1, KUN53470.1, KUN53471.1, KUN53472.1
Mixed, incl. YjbR, and Helix-turn-helix, type 11: KUN72586.1, KUN72587.1, KUN72588.1, KUN67228.1, KUN67232.1, KUN62531.1, KUN60322.1, KUN60323.1, KUN59217.1, KUN53470.1, KUN53471.1, KUN53472.1
Mixed, incl. Helix-turn-helix, type 11, and Lactoylglutathione lyase activity: KUN62531.1, KUN60322.1, KUN60323.1, KUN59217.1, KUN53470.1, KUN53471.1, KUN53472.1
YjbR, and Transcription regulator HTH-like: KUN72586.1, KUN72587.1, KUN72588.1, KUN67228.1, KUN67232.1
Mixed, incl. Drug resistance transporter Bcr/CmlA subfamily, and Winged helix DNA-binding domain: KUN74046.1, KUN74047.1, KUN74048.1, KUN63898.1, KUN63899.1, KUN63643.1
Mostly uncharacterized, incl. LysE type translocator, and AzlC protein: KUN74691.1, KUN74692.1, KUN73511.1, KUN73321.1, KUN73445.1, KUN73322.1, KUN73323.1, KUN73023.1, KUN72815.1, KUN72816.1, KUN72694.1, tam, KUN70168.1, KUN68997.1, KUN69290.1, KUN69291.1, KUN69292.1, KUN69293.1, KUN69294.1, KUN69295.1, KUN69296.1, KUN69297.1, KUN69298.1, KUN67428.1, KUN62601.1, KUN62602.1, KUN62603.1, KUN59619.1, KUN58647.1, KUN58300.1, KUN58301.1, KUN58302.1, KUN57969.1, KUN57970.1, KUN57971.1, KUN57972.1, KUN57973.1, KUN57895.1, KUN57896.1, KUN57728.1, KUN57463.1, KUN57524.1
Mostly uncharacterized, incl. Transcriptional regulator MarR-type, conserved site, and Methylglyoxal metabolic process: KUN74691.1, KUN74692.1, KUN73023.1, KUN72815.1, KUN72816.1, tam, KUN70168.1, KUN59619.1, KUN58647.1, KUN58300.1, KUN58301.1, KUN58302.1, KUN57969.1, KUN57970.1, KUN57971.1, KUN57972.1, KUN57973.1, KUN57895.1, KUN57896.1, KUN57728.1, KUN57463.1, KUN57524.1
Mixed, incl. Transcriptional regulator MarR-type, conserved site, and Lysylphosphatidylglycerol synthase TM region: KUN74691.1, KUN74692.1, KUN72815.1, KUN72816.1, tam, KUN70168.1, KUN59619.1, KUN57895.1, KUN57896.1, KUN57728.1, KUN57463.1, KUN57524.1
Mixed, incl. Transcription regulator HTH, AsnC-type, conserved site, and Methyltransferase small domain: KUN72815.1, KUN72816.1, tam, KUN70168.1, KUN57463.1, KUN57524.1
Mixed, incl. Tautomerase enzyme, and Carboxymuconolactone decarboxylase-like: KUN64735.1, KUN64736.1, KUN64546.1, KUN60461.1, KUN60411.1, KUN60412.1
Mixed, incl. Methylglyoxal metabolic process, and DSBA-like thioredoxin domain: KUN73023.1, KUN58647.1, KUN58300.1, KUN58301.1, KUN58302.1, KUN57969.1, KUN57970.1, KUN57971.1, KUN57972.1, KUN57973.1
Mixed, incl. DSBA-like thioredoxin domain, and Polyketide cyclase SnoaL-like: KUN57969.1, KUN57970.1, KUN57971.1, KUN57972.1, KUN57973.1
Mixed, incl. LysE type translocator, and AzlC protein: KUN73511.1, KUN73321.1, KUN73445.1, KUN73322.1, KUN73323.1, KUN72694.1, KUN68997.1, KUN69290.1, KUN69291.1, KUN69292.1, KUN69293.1, KUN69294.1, KUN69295.1, KUN69296.1, KUN69297.1, KUN69298.1, KUN67428.1, KUN62601.1, KUN62602.1, KUN62603.1
Mixed, incl. AzlC protein, and Branched-chain amino acid transport, AzlD: KUN73321.1, KUN73445.1, KUN73322.1, KUN73323.1, KUN69290.1, KUN69291.1, KUN69292.1, KUN69293.1, KUN69294.1, KUN69295.1, KUN69296.1, KUN69297.1, KUN69298.1
Mixed, incl. AzlC protein, and Branched-chain amino acid transport, AzlD: KUN69293.1, KUN69294.1, KUN69295.1, KUN69296.1, KUN69297.1, KUN69298.1
LysE type translocator, and Transmembrane secretion effector: KUN73511.1, KUN72694.1, KUN68997.1, KUN67428.1, KUN62601.1, KUN62602.1, KUN62603.1
Transcription regulator HTH, GntR, and Helix-turn-helix domain: KUN74264.1, KUN74265.1, KUN74266.1, KUN74267.1, KUN74297.1, KUN74884.1, KUN74422.1, KUN74438.1, KUN74439.1, KUN74541.1, KUN73708.1, KUN72517.1, KUN72283.1, KUN72284.1, KUN70834.1, KUN71036.1, KUN71134.1, KUN71161.1, KUN71266.1, KUN70186.1, KUN70187.1, KUN69928.1, KUN69929.1, KUN69930.1, KUN69931.1, KUN69932.1, KUN70023.1, KUN69933.1, KUN69934.1, KUN68879.1, KUN69211.1, KUN69235.1, KUN67455.1, KUN67048.1, KUN67086.1, KUN66115.1, KUN66044.1, KUN65010.1, KUN65011.1, KUN64507.1, KUN64729.1, KUN62154.1, KUN61482.1, KUN61484.1, KUN61319.1, KUN60465.1, KUN59482.1, KUN59461.1, KUN59462.1, KUN59463.1, KUN58987.1, KUN58623.1, KUN58162.1, KUN57798.1, KUN57768.1
GntR, C-terminal, and UbiC transcription regulator-associated: KUN74264.1, KUN74265.1, KUN74266.1, KUN74267.1, KUN74297.1, KUN74884.1, KUN74422.1, KUN74438.1, KUN74439.1, KUN74541.1, KUN73708.1, KUN72517.1, KUN72283.1, KUN72284.1, KUN70834.1, KUN71036.1, KUN71134.1, KUN71161.1, KUN71266.1, KUN70186.1, KUN70187.1, KUN68879.1, KUN69211.1, KUN69235.1, KUN67455.1, KUN67048.1, KUN67086.1, KUN66115.1, KUN66044.1, KUN65010.1, KUN65011.1, KUN64507.1, KUN64729.1, KUN62154.1, KUN61482.1, KUN61484.1, KUN61319.1, KUN60465.1, KUN59482.1, KUN59461.1, KUN59462.1, KUN59463.1, KUN58987.1, KUN58623.1, KUN58162.1, KUN57798.1, KUN57768.1
GntR, C-terminal: KUN74264.1, KUN74265.1, KUN74266.1, KUN74267.1, KUN74297.1, KUN74422.1, KUN74541.1, KUN72517.1, KUN72283.1, KUN72284.1, KUN70834.1, KUN71036.1, KUN71134.1, KUN71161.1, KUN71266.1, KUN68879.1, KUN69211.1, KUN69235.1, KUN67048.1, KUN67086.1, KUN65010.1, KUN65011.1, KUN64507.1, KUN64729.1, KUN62154.1, KUN61482.1, KUN61484.1, KUN60465.1, KUN58987.1, KUN58623.1, KUN57768.1
GntR, C-terminal: KUN74297.1, KUN74422.1, KUN74541.1, KUN72517.1, KUN70834.1, KUN71036.1, KUN71134.1, KUN71161.1, KUN71266.1, KUN68879.1, KUN69211.1, KUN69235.1, KUN67048.1, KUN67086.1, KUN65010.1, KUN65011.1, KUN62154.1, KUN61482.1, KUN61484.1, KUN60465.1, KUN58987.1, KUN58623.1, KUN57768.1
GntR, C-terminal: KUN74422.1, KUN72517.1, KUN70834.1, KUN71134.1, KUN71161.1, KUN71266.1, KUN68879.1, KUN69211.1, KUN69235.1, KUN67048.1, KUN67086.1, KUN62154.1, KUN61482.1, KUN60465.1, KUN58987.1, KUN58623.1, KUN57768.1
GntR, C-terminal: KUN72517.1, KUN70834.1, KUN71134.1, KUN71161.1, KUN71266.1, KUN68879.1, KUN69211.1, KUN67048.1, KUN62154.1, KUN60465.1, KUN58987.1, KUN58623.1
This entry represents the C-terminal ligand binding domain of many members of the GntR family. This domain probably binds to a range of effector molecules that regulate the transcription of genes through the action of the N-terminal DNA-binding ...: KUN71134.1, KUN71161.1, KUN68879.1, KUN69211.1, KUN67048.1, KUN58987.1, KUN58623.1
FCD domain, and GntR, C-terminal: KUN72517.1, KUN70834.1, KUN71266.1, KUN62154.1, KUN60465.1
Mixed, incl. UbiC transcription regulator-associated, and Helix-turn-helix domain: KUN74884.1, KUN74438.1, KUN74439.1, KUN73708.1, KUN70186.1, KUN70187.1, KUN67455.1, KUN66115.1, KUN66044.1, KUN61319.1, KUN58162.1, KUN57798.1
UbiC transcription regulator-associated: KUN74884.1, KUN73708.1, KUN67455.1, KUN58162.1, KUN57798.1
Mixed, incl. AAA domain, and Haloacid dehalogenase-like hydrolase: KUN69928.1, KUN69929.1, KUN69930.1, KUN69931.1, KUN69932.1, KUN70023.1, KUN69933.1, KUN69934.1
Mixed, incl. Putative fluoride ion transporter CrcB, and Helix-turn-helix domain: KUN63713.1, KUN63714.1, crcB, KUN63716.1, crcB-2, uppP-2, KUN63719.1, KUN63720.1, KUN63741.1, KUN63722.1, KUN63743.1, KUN63723.1
Putative fluoride ion transporter CrcB, and Helix-turn-helix domain: KUN63713.1, KUN63714.1, crcB, KUN63716.1, crcB-2
Mixed, incl. Response to tellurium ion, and Mitochondrial biogenesis AIM24: KUN73745.1, KUN73746.1, KUN73747.1, KUN73748.1, KUN73410.1, KUN73411.1, KUN72876.1, KUN72371.1, KUN72372.1, KUN72373.1, KUN72374.1, KUN72375.1, KUN72376.1, KUN72377.1, KUN71063.1, KUN71064.1, KUN71065.1, KUN71066.1, KUN71067.1, KUN71068.1, KUN70269.1, KUN70272.1, KUN70273.1, KUN70275.1, KUN70277.1, KUN70279.1, KUN69865.1, KUN69128.1, KUN69246.1, KUN69247.1, KUN69248.1, KUN69249.1, KUN65039.1, KUN65041.1, KUN65042.1, KUN65054.1, KUN65161.1, KUN63664.1, KUN62574.1, KUN62575.1, KUN62576.1, KUN62577.1, KUN62580.1, AQJ46_37595, KUN57659.1, KUN57660.1, KUN57662.1, KUN57663.1, KUN57664.1, KUN57665.1, KUN57666.1, KUN57727.1, KUN57667.1, KUN57668.1, KUN57669.1, KUN54004.1
